One subsystem of EMBL GEMs Bradyrhizobium erythrophlei GAS138, a genome-scale metabolic model of Bradyrhizobium erythrophlei GAS138: 3 reactions and 2 genes.
The model file names no subsystems; reactions are grouped by the subsystem or pathway that their identifiers have in BiGG, VMH, KEGG or MetaCyc, so a group may be only a fragment of its pathway.

1. FMN reductase  NADPH dependent
   FMN + H+ + NADPH → NADP+ + Flavin mononucleotide reduced  (cytosol)

2. NADH dehydrogenase  Menaquinone 7  no proton
   H+ + NADH + Menaquinone 7 → NAD+ + Menaquinol 7  (cytosol)
   Genes: WP_079599630.1 or WP_079599911.1

3. Nitrate reductase
   2 H+ [cytosol] + Nitrate [cytosol] + Menaquinol 7 [cytosol] → H2O [cytosol] + Nitrite [cytosol] + 2 H+ [extracellular space] + Menaquinone 7 [cytosol]

Subsystem: Membrane bioenergetics